Organism: Mangrovibacterium diazotrophicum. Proteins placed by automatic annotation (unreviewed entries).

Sub-pathway: sulfite from sulfate
Step 1 of 3: sulfate adenylyltransferase (EC 2.7.7.4). Genes: cysD (BC643_3488, A0A419VYW1), cysN (BC643_3489, A0A419VZ50)
  sulfate + ATP + H(+) = adenosine 5'-phosphosulfate + diphosphate [RHEA:18133]
Step 2 of 3: adenylyl-sulfate kinase (EC 2.7.1.25). Genes: cysC (BC643_1107, A0A419W5P4)
  adenosine 5'-phosphosulfate + ATP = 3'-phosphoadenylyl sulfate + ADP + H(+) [RHEA:24152]

Sub-pathway: hydrogen sulfide from sulfite (NADPH route)
Step 1 of 1: assimilatory sulfite reductase (NADPH) (EC 1.8.1.2). Genes: cysI (BC643_0877, A0A419W514)
  hydrogen sulfide + 3 NADP(+) + 3 H2O = sulfite + 3 NADPH + 4 H(+) [RHEA:13801]

Pathway: hydrogen sulfide biosynthesis (sulfur metabolism) in Mangrovibacterium diazotrophicum.
